Organism: Glycine max
Source: MapMan bin assignment (MapMan store resource 533)

Genes assigned to this bin (2):
- LOC100306112 (uncharacterized LOC100306112)
- LOC100797765 (sm-like protein LSM6A)

MapMan bin: RNA processing > pre-RNA splicing > U2-type-intron-specific major spliceosome > U6-associated LSm accessory ribonucleoprotein complex > component LSm6
Identifier: 16.1.1.7.6
Parent bin: RNA processing > pre-RNA splicing > U2-type-intron-specific major spliceosome > U6-associated LSm accessory ribonucleoprotein complex
